CTP biosynthesis via de novo pathway in Mycobacterium nebraskense

Class: Pyrimidine metabolism. Proteins placed by automatic annotation (unreviewed entries).

Sub-pathway: UDP from UMP (UMPK route)
Step 1 of 1: UMP kinase (EC 2.7.4.22). Genes: pyrH (AWC17_12980, A0A0F5N4C0)
  UMP + ATP = UDP + ADP [RHEA:24400]

Sub-pathway: CTP from UDP
Step 2 of 2: CTP synthase (glutamine hydrolyzing) (EC 6.3.4.2). Genes: pyrG (AWC17_19665, A0A1X1YU30)
  UTP + L-glutamine + ATP + H2O = CTP + L-glutamate + ADP + phosphate + 2 H(+) [RHEA:26426]
  L-glutamine + H2O = L-glutamate + NH4(+) [RHEA:15889]
  UTP + NH4(+) + ATP = CTP + ADP + phosphate + 2 H(+) [RHEA:16597]
